Lipoprotein biosynthesis (diacylglyceryl transfer) in Anaerococcus tetradius

Class: Protein modification. Proteins placed by automatic annotation (unreviewed entries).

Member: phosphatidylglycerol--prolipoprotein diacylglyceryl transferase (EC 2.5.1.145). Genes: lgt (HMPREF3200_01902, A0A133K8X7)
  L-cysteinyl-[prolipoprotein] + a 1,2-diacyl-sn-glycero-3-phospho-(1'-sn-glycerol) = an S-1,2-diacyl-sn-glyceryl-L-cysteinyl-[prolipoprotein] + sn-glycerol 1-phosphate + H(+) [RHEA:56712]
